Organism: Kribbella caucasensis. Proteins placed by automatic annotation (unreviewed entries).

Member: tRNA (guanine(46)-N(7))-methyltransferase (EC 2.1.1.33). Genes: trmB (EV643_13233, A0A4V3C6F8)
  guanosine(46) in tRNA + S-adenosyl-L-methionine = N(7)-methylguanosine(46) in tRNA + S-adenosyl-L-homocysteine [RHEA:42708]

Pathway: N(7)-methylguanine-tRNA biosynthesis (trna modification) in Kribbella caucasensis.
